SapurV1A.0453s0090 targets
Salix purpurea, PlantRegMap

Method: promoter motif matches that lie in conserved elements or pass the FunTFBS conservation filter

Targets with a functional binding site (FunTFBS) (229):
SapurV1A.0579s0070 SapurV1A.1044s0130 SapurV1A.0914s0070 SapurV1A.0773s0170 SapurV1A.0075s0130 SapurV1A.0159s0150 SapurV1A.0720s0200 SapurV1A.1535s0060 SapurV1A.0276s0260 SapurV1A.1849s0040 SapurV1A.0477s0130 SapurV1A.0340s0130 SapurV1A.2070s0020 SapurV1A.2256s0010 SapurV1A.0011s0580 SapurV1A.0127s0020 SapurV1A.0684s0130 SapurV1A.0492s0100 SapurV1A.3458s0010 SapurV1A.0417s0150 SapurV1A.0251s0220 SapurV1A.0023s0640 SapurV1A.1383s0100 SapurV1A.0783s0180 SapurV1A.1622s0040
SapurV1A.0016s0520 SapurV1A.3288s0010 SapurV1A.0599s0010 SapurV1A.0309s0130 SapurV1A.0032s0450 SapurV1A.0024s0740 SapurV1A.0410s0120 SapurV1A.0091s0290 SapurV1A.0016s0230 SapurV1A.0059s0540 SapurV1A.3213s0010 SapurV1A.0716s0010 SapurV1A.0027s0310 SapurV1A.0475s0140 SapurV1A.0598s0030 SapurV1A.0179s0110 SapurV1A.0205s0420 SapurV1A.1543s0010 SapurV1A.1318s0010 SapurV1A.1078s0090 SapurV1A.0216s0020 SapurV1A.0134s0180 SapurV1A.0401s0150 SapurV1A.0001s1460 SapurV1A.0094s0480
SapurV1A.0657s0040 SapurV1A.0265s0140 SapurV1A.0353s0120 SapurV1A.2843s0020 SapurV1A.1213s0030 SapurV1A.0547s0040 SapurV1A.0012s0670 SapurV1A.0032s0090 SapurV1A.0289s0370 SapurV1A.0095s0630 SapurV1A.0262s0270 SapurV1A.0602s0160 SapurV1A.0142s0320 SapurV1A.0005s1130 SapurV1A.0874s0020 SapurV1A.0333s0240 SapurV1A.0103s0310 SapurV1A.0554s0290 SapurV1A.0261s0180 SapurV1A.0197s0110 SapurV1A.0544s0020 SapurV1A.0655s0170 SapurV1A.1642s0040 SapurV1A.0114s0150 SapurV1A.1553s0020
SapurV1A.0928s0090 SapurV1A.1642s0030 SapurV1A.0111s0140 SapurV1A.2062s0060 SapurV1A.0834s0040 SapurV1A.0325s0210 SapurV1A.1334s0040 SapurV1A.3713s0010 SapurV1A.0379s0090 SapurV1A.0051s0300 SapurV1A.0499s0090 SapurV1A.1013s0080 SapurV1A.0071s0160 SapurV1A.1638s0070 SapurV1A.1362s0010 SapurV1A.0273s0240 SapurV1A.0367s0220 SapurV1A.0948s0150 SapurV1A.0162s0310 SapurV1A.0231s0350 SapurV1A.0296s0060 SapurV1A.0010s0810 SapurV1A.0114s0250 SapurV1A.0772s0040 SapurV1A.2902s0010
SapurV1A.1386s0010 SapurV1A.0142s0290 SapurV1A.0542s0240 SapurV1A.0313s0020 SapurV1A.0042s0660 SapurV1A.0340s0120 SapurV1A.0741s0080 SapurV1A.0354s0030 SapurV1A.1111s0050 SapurV1A.0548s0160 SapurV1A.1388s0020 SapurV1A.2848s0020 SapurV1A.0587s0080 SapurV1A.0063s0200 SapurV1A.0029s0600 SapurV1A.0890s0010 SapurV1A.0190s0180 SapurV1A.0006s0310 SapurV1A.0011s0080 SapurV1A.1755s0010 SapurV1A.1155s0050 SapurV1A.0805s0100 SapurV1A.0573s0070 SapurV1A.2437s0020 SapurV1A.0190s0220
SapurV1A.0445s0230 SapurV1A.3208s0030 SapurV1A.0086s0630 SapurV1A.1308s0050 SapurV1A.0077s0030 SapurV1A.1566s0020 SapurV1A.0199s0200 SapurV1A.0139s0170 SapurV1A.0037s0530 SapurV1A.0267s0090 SapurV1A.0292s0180 SapurV1A.0128s0430 SapurV1A.0101s0110 SapurV1A.0825s0100 SapurV1A.1412s0110 SapurV1A.0258s0140 SapurV1A.0007s1080 SapurV1A.0418s0240 SapurV1A.2016s0040 SapurV1A.0119s0490 SapurV1A.2281s0010 SapurV1A.0028s0340 SapurV1A.0012s0380 SapurV1A.0003s0820 SapurV1A.0081s0440
SapurV1A.0278s0010 SapurV1A.0682s0090 SapurV1A.0643s0130 SapurV1A.0030s0420 SapurV1A.0010s0230 SapurV1A.0456s0260 SapurV1A.0013s0660 SapurV1A.3017s0030 SapurV1A.0197s0160 SapurV1A.0532s0140 SapurV1A.0800s0050 SapurV1A.1023s0090 SapurV1A.0721s0010 SapurV1A.0593s0160 SapurV1A.0439s0220 SapurV1A.1005s0030 SapurV1A.1555s0090 SapurV1A.0806s0260 SapurV1A.0464s0190 SapurV1A.0120s0400 SapurV1A.0353s0110 SapurV1A.0321s0350 SapurV1A.0308s0180 SapurV1A.0146s0050 SapurV1A.0520s0120
SapurV1A.0459s0040 SapurV1A.0126s0370 SapurV1A.0668s0040 SapurV1A.1220s0050 SapurV1A.0691s0140 SapurV1A.0749s0010 SapurV1A.0163s0470 SapurV1A.0693s0160 SapurV1A.0041s0830 SapurV1A.0010s1050 SapurV1A.0001s2370 SapurV1A.2567s0040 SapurV1A.0918s0170 SapurV1A.0452s0110 SapurV1A.1100s0100 SapurV1A.2032s0010 SapurV1A.0096s0400 SapurV1A.0153s0530 SapurV1A.0051s0090 SapurV1A.0236s0230 SapurV1A.1412s0100 SapurV1A.3192s0020 SapurV1A.0444s0140 SapurV1A.0060s0610 SapurV1A.1130s0100
SapurV1A.0539s0110 SapurV1A.0595s0150 SapurV1A.0284s0080 SapurV1A.0598s0050 SapurV1A.0131s0370 SapurV1A.1648s0020 SapurV1A.1112s0010 SapurV1A.0108s0010 SapurV1A.0009s0900 SapurV1A.0362s0150 SapurV1A.0444s0130 SapurV1A.0853s0080 SapurV1A.0785s0090 SapurV1A.0520s0110 SapurV1A.0839s0060 SapurV1A.1331s0040 SapurV1A.0287s0220 SapurV1A.0004s0930 SapurV1A.0001s0340 SapurV1A.0046s0260 SapurV1A.0643s0100 SapurV1A.0153s0360 SapurV1A.0817s0090 SapurV1A.0120s0270 SapurV1A.0263s0390
SapurV1A.1350s0040 SapurV1A.0370s0130 SapurV1A.0928s0080 SapurV1A.0268s0030

Targets with a motif in a conserved element (337):
SapurV1A.0023s0160, SapurV1A.0128s0180, SapurV1A.0076s0320, SapurV1A.0985s0010, SapurV1A.0054s0630, SapurV1A.0103s0090, SapurV1A.0051s0480, SapurV1A.1037s0080, SapurV1A.0354s0060, SapurV1A.0070s0810, SapurV1A.1464s0040, SapurV1A.0029s0180, SapurV1A.0520s0090, SapurV1A.3550s0010, SapurV1A.1438s0100, SapurV1A.0645s0180, SapurV1A.0405s0160, SapurV1A.0466s0110, SapurV1A.0010s0110, SapurV1A.0045s0340, SapurV1A.0281s0080, SapurV1A.0330s0090, SapurV1A.0555s0010, SapurV1A.0151s0140, SapurV1A.0025s0150,
SapurV1A.0586s0140, SapurV1A.0214s0020, SapurV1A.0134s0090, SapurV1A.0251s0180, SapurV1A.0264s0040, SapurV1A.0039s0530, SapurV1A.0264s0270, SapurV1A.0009s0190, SapurV1A.0453s0100, SapurV1A.0015s0640, SapurV1A.1856s0050, SapurV1A.1319s0010, SapurV1A.0138s0040, SapurV1A.0017s1030, SapurV1A.0030s0270, SapurV1A.0638s0120, SapurV1A.0744s0190, SapurV1A.0137s0120, SapurV1A.0232s0020, SapurV1A.3905s0010, SapurV1A.0952s0110, SapurV1A.0163s0430, SapurV1A.1368s0080, SapurV1A.0790s0090, SapurV1A.0442s0250,
SapurV1A.0736s0010, SapurV1A.0846s0100, SapurV1A.0147s0070, SapurV1A.0043s0930, SapurV1A.0554s0080, SapurV1A.0684s0140, SapurV1A.0012s0540, SapurV1A.0036s0160, SapurV1A.0112s0200, SapurV1A.0596s0140, SapurV1A.0196s0080, SapurV1A.0128s0420, SapurV1A.0637s0090, SapurV1A.2383s0010, SapurV1A.1939s0040, SapurV1A.0588s0170, SapurV1A.0188s0520, SapurV1A.0087s0040, SapurV1A.0891s0020, SapurV1A.0004s1300, SapurV1A.2262s0010, SapurV1A.0984s0070, SapurV1A.0043s0710, SapurV1A.1334s0070, SapurV1A.0071s0610,
SapurV1A.0681s0120, SapurV1A.0344s0280, SapurV1A.0038s0910, SapurV1A.0004s0080, SapurV1A.0013s0400, SapurV1A.0547s0050, SapurV1A.0214s0070, SapurV1A.0210s0230, SapurV1A.1426s0030, SapurV1A.0259s0130, SapurV1A.0010s0930, SapurV1A.1486s0120, SapurV1A.0132s0090, SapurV1A.0725s0170, SapurV1A.0021s0370, SapurV1A.0168s0050, SapurV1A.0630s0020, SapurV1A.0169s0110, SapurV1A.0086s0160, SapurV1A.0141s0120, SapurV1A.1273s0020, SapurV1A.0027s0490, SapurV1A.0491s0050, SapurV1A.1048s0020, SapurV1A.0103s0170,
SapurV1A.0149s0120, SapurV1A.0115s0040, SapurV1A.0361s0310, SapurV1A.3188s0010, SapurV1A.2418s0010, SapurV1A.0807s0060, SapurV1A.0844s0070, SapurV1A.1004s0010, SapurV1A.0919s0130, SapurV1A.0053s0150, SapurV1A.0705s0080, SapurV1A.0075s0140, SapurV1A.0480s0250, SapurV1A.0099s0220, SapurV1A.1110s0060, SapurV1A.0668s0060, SapurV1A.0695s0030, SapurV1A.0249s0090, SapurV1A.0048s0820, SapurV1A.1205s0080, SapurV1A.0110s0280, SapurV1A.0662s0040, SapurV1A.0208s0160, SapurV1A.0806s0130, SapurV1A.0027s0810,
SapurV1A.0042s0630, SapurV1A.0847s0040, SapurV1A.1622s0070, SapurV1A.0165s0030, SapurV1A.1244s0030, SapurV1A.0855s0070, SapurV1A.1072s0010, SapurV1A.1284s0010, SapurV1A.0070s0430, SapurV1A.0280s0080, SapurV1A.0499s0160, SapurV1A.0535s0040, SapurV1A.0590s0060, SapurV1A.0166s0070, SapurV1A.2583s0010, SapurV1A.0252s0390, SapurV1A.0769s0010, SapurV1A.0372s0050, SapurV1A.0192s0030, SapurV1A.0604s0190, SapurV1A.0106s0450, SapurV1A.0245s0010, SapurV1A.0298s0260, SapurV1A.0019s1020, SapurV1A.0379s0010,
SapurV1A.0007s0780, SapurV1A.1028s0020, SapurV1A.0013s1020, SapurV1A.0899s0120, SapurV1A.0105s0020, SapurV1A.0117s0410, SapurV1A.0237s0030, SapurV1A.0043s0920, SapurV1A.0016s0440, SapurV1A.0104s0350, SapurV1A.0125s0320, SapurV1A.1853s0040, SapurV1A.0425s0140, SapurV1A.0042s0250, SapurV1A.0242s0130, SapurV1A.0535s0030, SapurV1A.0825s0140, SapurV1A.0222s0380, SapurV1A.0115s0230, SapurV1A.0003s0530, SapurV1A.0517s0210, SapurV1A.0016s0700, SapurV1A.0407s0120, SapurV1A.0037s0370, SapurV1A.2248s0010,
SapurV1A.0118s0320, SapurV1A.0021s0610, SapurV1A.0709s0010, SapurV1A.0822s0070, SapurV1A.0988s0090, SapurV1A.0246s0090, SapurV1A.0806s0010, SapurV1A.0180s0340, SapurV1A.0851s0010, SapurV1A.1605s0040, SapurV1A.0287s0030, SapurV1A.0079s0450, SapurV1A.0320s0030, SapurV1A.0039s0380, SapurV1A.0115s0010, SapurV1A.0260s0050, SapurV1A.1532s0070, SapurV1A.0374s0070, SapurV1A.0710s0150, SapurV1A.0123s0100, SapurV1A.0046s0450, SapurV1A.0096s0480, SapurV1A.0013s0970, SapurV1A.0580s0090, SapurV1A.2045s0020,
SapurV1A.0093s0580, SapurV1A.0937s0030, SapurV1A.0012s0570, SapurV1A.0923s0160, SapurV1A.0023s0380, SapurV1A.0539s0230, SapurV1A.0482s0070, SapurV1A.0875s0050, SapurV1A.1106s0050, SapurV1A.0388s0050, SapurV1A.0311s0090, SapurV1A.0239s0380, SapurV1A.0237s0500, SapurV1A.0650s0070, SapurV1A.1157s0060, SapurV1A.0001s0940, SapurV1A.0532s0150, SapurV1A.0019s0040, SapurV1A.0337s0040, SapurV1A.0032s0290, SapurV1A.0015s0980, SapurV1A.0021s0300, SapurV1A.0245s0150, SapurV1A.0037s0410, SapurV1A.3957s0020,
SapurV1A.0151s0070, SapurV1A.1742s0010, SapurV1A.0486s0190, SapurV1A.0476s0230, SapurV1A.0045s0540, SapurV1A.0125s0370, SapurV1A.0351s0060, SapurV1A.3302s0010, SapurV1A.0113s0110, SapurV1A.0186s0250, SapurV1A.0517s0200, SapurV1A.0403s0010, SapurV1A.0010s0240, SapurV1A.0595s0140, SapurV1A.0043s0130, SapurV1A.0122s0440, SapurV1A.0024s0790, SapurV1A.0232s0180, SapurV1A.0969s0040, SapurV1A.0056s0540, SapurV1A.0152s0250, SapurV1A.0003s0450, SapurV1A.0077s0180, SapurV1A.3334s0020, SapurV1A.0730s0010,
SapurV1A.0258s0200, SapurV1A.0327s0280, SapurV1A.0044s0410, SapurV1A.1098s0150, SapurV1A.0004s0640, SapurV1A.1462s0030, SapurV1A.1543s0040, SapurV1A.1016s0050, SapurV1A.0210s0110, SapurV1A.1507s0030, SapurV1A.0699s0110, SapurV1A.1207s0060, SapurV1A.0006s1260, SapurV1A.0456s0080, SapurV1A.0001s1150, SapurV1A.1571s0090, SapurV1A.1265s0070, SapurV1A.3696s0010, SapurV1A.0330s0020, SapurV1A.1092s0020, SapurV1A.1557s0030, SapurV1A.0054s0430, SapurV1A.0396s0020, SapurV1A.1620s0010, SapurV1A.0720s0150,
SapurV1A.0613s0050, SapurV1A.0326s0410, SapurV1A.0033s0310, SapurV1A.0396s0090, SapurV1A.2021s0010, SapurV1A.0014s0420, SapurV1A.0153s0570, SapurV1A.0026s0250, SapurV1A.0525s0150, SapurV1A.0535s0050, SapurV1A.2126s0010, SapurV1A.0647s0150, SapurV1A.2308s0050, SapurV1A.0088s0610, SapurV1A.0137s0200, SapurV1A.0729s0020, SapurV1A.2369s0040, SapurV1A.0237s0130, SapurV1A.0162s0230, SapurV1A.0736s0180, SapurV1A.0668s0070, SapurV1A.1254s0020, SapurV1A.1480s0020, SapurV1A.0056s0280, SapurV1A.0149s0270,
SapurV1A.0218s0360, SapurV1A.0862s0010, SapurV1A.0791s0120, SapurV1A.0068s0630, SapurV1A.0498s0130, SapurV1A.1078s0060, SapurV1A.2374s0020, SapurV1A.2028s0010, SapurV1A.1001s0020, SapurV1A.1600s0020, SapurV1A.0003s0300, SapurV1A.0199s0040, SapurV1A.0196s0390, SapurV1A.0260s0170, SapurV1A.0430s0220, SapurV1A.2597s0020, SapurV1A.0085s0450, SapurV1A.0005s0620, SapurV1A.0055s0020, SapurV1A.2521s0020, SapurV1A.0124s0120, SapurV1A.0173s0280, SapurV1A.0405s0060, SapurV1A.3781s0010, SapurV1A.0262s0330,
SapurV1A.3122s0010, SapurV1A.0150s0360, SapurV1A.2735s0030, SapurV1A.0924s0030, SapurV1A.0674s0020, SapurV1A.2004s0020, SapurV1A.1686s0010, SapurV1A.0332s0040, SapurV1A.0004s0900, SapurV1A.0860s0080, SapurV1A.0191s0340, SapurV1A.0242s0150
